Nutrient uptake > metal homeostasis > iron > regulation > iron-binding sensor (HRZ/BRUTUS)
Oryza sativa ssp. indica, MapMan bin assignment (PLAZA 5.0)

Identifier: 25.4.2.1.1
Parent bin: Nutrient uptake > metal homeostasis > iron > regulation

Genes assigned to this bin (2):
- OsR498G0101796800.01
- OsR498G0511297300.01
